IMP biosynthesis via de novo pathway in Hydrogenimonas thermophila

Class: Purine metabolism. Proteins placed by automatic annotation (unreviewed entries).

Sub-pathway: IMP from 5-formamido-1-(5-phospho-D-ribosyl)imidazole-4-carboxamide
Step 1 of 1: IMP cyclohydrolase (EC 3.5.4.10); phosphoribosylaminoimidazolecarboxamide formyltransferase (EC 2.1.2.3). Genes: purH (SAMN05216234_10961, A0A1I5NBU5)
  IMP + H2O = 5-formamido-1-(5-phospho-D-ribosyl)imidazole-4-carboxamide [RHEA:18445]
  (6R)-10-formyltetrahydrofolate + 5-amino-1-(5-phospho-beta-D-ribosyl)imidazole-4-carboxamide = 5-formamido-1-(5-phospho-D-ribosyl)imidazole-4-carboxamide + (6S)-5,6,7,8-tetrahydrofolate [RHEA:22192]

Sub-pathway: N(1)-(5-phospho-D-ribosyl)glycinamide from 5-phospho-alpha-D-ribose 1-diphosphate
Step 1 of 2: amidophosphoribosyltransferase (EC 2.4.2.14). Genes: purF (SAMN05216234_12714, A0A1I5RJH3)
  5-phospho-beta-D-ribosylamine + L-glutamate + diphosphate = 5-phospho-alpha-D-ribose 1-diphosphate + L-glutamine + H2O [RHEA:14905]
Step 2 of 2: phosphoribosylamine--glycine ligase (EC 6.3.4.13). Genes: purD (SAMN05216234_10581, A0A1I5MA39)
  5-phospho-beta-D-ribosylamine + glycine + ATP = N(1)-(5-phospho-beta-D-ribosyl)glycinamide + ADP + phosphate + H(+) [RHEA:17453]

Sub-pathway: N(2)-formyl-N(1)-(5-phospho-D-ribosyl)glycinamide from N(1)-(5-phospho-D-ribosyl)glycinamide (10-formyl THF route)
Step 1 of 1: phosphoribosylglycinamide formyltransferase 1 (EC 2.1.2.2). Genes: purN (SAMN05216234_14018, A0A1I5T5L1)
  N(1)-(5-phospho-beta-D-ribosyl)glycinamide + (6R)-10-formyltetrahydrofolate = N(2)-formyl-N(1)-(5-phospho-beta-D-ribosyl)glycinamide + (6S)-5,6,7,8-tetrahydrofolate + H(+) [RHEA:15053]

Sub-pathway: N(2)-formyl-N(1)-(5-phospho-D-ribosyl)glycinamide from N(1)-(5-phospho-D-ribosyl)glycinamide (formate route)
Step 1 of 1: phosphoribosylglycinamide formyltransferase 2 (EC 6.3.1.21). Genes: purT (SAMN05216234_14023, A0A1I5T5I6)
  N(1)-(5-phospho-beta-D-ribosyl)glycinamide + formate + ATP = N(2)-formyl-N(1)-(5-phospho-beta-D-ribosyl)glycinamide + ADP + phosphate + H(+) [RHEA:24829]

Sub-pathway: 5-amino-1-(5-phospho-D-ribosyl)imidazole from N(2)-formyl-N(1)-(5-phospho-D-ribosyl)glycinamide
Step 1 of 2: phosphoribosylformylglycinamidine synthase (EC 6.3.5.3). Genes: purL (SAMN05216234_10962, A0A1I5NBI4), purS (SAMN05216234_11240, A0A1I5NVH2)
  N(2)-formyl-N(1)-(5-phospho-beta-D-ribosyl)glycinamide + L-glutamine + ATP + H2O = 2-formamido-N(1)-(5-O-phospho-beta-D-ribosyl)acetamidine + L-glutamate + ADP + phosphate + H(+) [RHEA:17129]
Step 1 of 2: phosphoribosylformylglycinamidine synthase (EC 6.3.5.3); glutaminase (EC 3.5.1.2). Genes: purQ (SAMN05216234_11241, A0A1I5NVL2)
  N(2)-formyl-N(1)-(5-phospho-beta-D-ribosyl)glycinamide + L-glutamine + ATP + H2O = 2-formamido-N(1)-(5-O-phospho-beta-D-ribosyl)acetamidine + L-glutamate + ADP + phosphate + H(+) [RHEA:17129]
  L-glutamine + H2O = L-glutamate + NH4(+) [RHEA:15889]
Step 2 of 2: phosphoribosylformylglycinamidine cyclo-ligase (EC 6.3.3.1). Genes: purM (SAMN05216234_103124, A0A1I5LPH3)
  2-formamido-N(1)-(5-O-phospho-beta-D-ribosyl)acetamidine + ATP = 5-amino-1-(5-phospho-beta-D-ribosyl)imidazole + ADP + phosphate + H(+) [RHEA:23032]

Sub-pathway: 5-amino-1-(5-phospho-D-ribosyl)imidazole-4-carboxylate from 5-amino-1-(5-phospho-D-ribosyl)imidazole (N5-CAIR route)
Step 2 of 2: 5-(carboxyamino)imidazole ribonucleotide mutase (EC 5.4.99.18). Genes: purE (SAMN05216234_13121, A0A1I5S6W1)
  5-carboxyamino-1-(5-phospho-D-ribosyl)imidazole + H(+) = 5-amino-1-(5-phospho-D-ribosyl)imidazole-4-carboxylate [RHEA:13193]

Sub-pathway: 5-amino-1-(5-phospho-D-ribosyl)imidazole-4-carboxamide from 5-amino-1-(5-phospho-D-ribosyl)imidazole-4-carboxylate
Step 1 of 2: phosphoribosylaminoimidazolesuccinocarboxamide synthase (EC 6.3.2.6). Genes: purC (SAMN05216234_11239, A0A1I5NVC9)
  5-amino-1-(5-phospho-D-ribosyl)imidazole-4-carboxylate + L-aspartate + ATP = (2S)-2-[5-amino-1-(5-phospho-beta-D-ribosyl)imidazole-4-carboxamido]succinate + ADP + phosphate + 2 H(+) [RHEA:22628]
Step 2 of 2: adenylosuccinate lyase (EC 4.3.2.2). Genes: SAMN05216234_10353 (A0A1I5LK76)
  N(6)-(1,2-dicarboxyethyl)-AMP = fumarate + AMP [RHEA:16853]
  (2S)-2-[5-amino-1-(5-phospho-beta-D-ribosyl)imidazole-4-carboxamido]succinate = 5-amino-1-(5-phospho-beta-D-ribosyl)imidazole-4-carboxamide + fumarate [RHEA:23920]

Sub-pathway: formate from 10-formyl-5,6,7,8-tetrahydrofolate
Step 1 of 1: formyltetrahydrofolate deformylase (EC 3.5.1.10). Genes: purU (SAMN05216234_12325, A0A1I5QZI2)
  (6R)-10-formyltetrahydrofolate + H2O = (6S)-5,6,7,8-tetrahydrofolate + formate + H(+) [RHEA:19833]
